Sme2.5_05038.1_g00002.1 targets (part 1 of 2)
Solanum melongena, PlantRegMap

Method: promoter scan with the factor's binding motif, no further support

Genes with the motif in their promoter (1262):
Sme2.5_00110.1_g00006.1, Sme2.5_00474.1_g00003.1, Sme2.5_00396.1_g00025.1, Sme2.5_07163.1_g00001.1, Sme2.5_01135.1_g00001.1, Sme2.5_17853.1_g00001.1, Sme2.5_03699.1_g00003.1, Sme2.5_03713.1_g00003.1, Sme2.5_02845.1_g00012.1, Sme2.5_13946.1_g00002.1, Sme2.5_01024.1_g00001.1, Sme2.5_01916.1_g00004.1, Sme2.5_00146.1_g00002.1, Sme2.5_01723.1_g00007.1, Sme2.5_09129.1_g00001.1, Sme2.5_02192.1_g00011.1, Sme2.5_00842.1_g00002.1, Sme2.5_01917.1_g00001.1, Sme2.5_00768.1_g00009.1, Sme2.5_17727.1_g00002.1, Sme2.5_01801.1_g00005.1, Sme2.5_04299.1_g00002.1, Sme2.5_06002.1_g00003.1, Sme2.5_00999.1_g00012.1, Sme2.5_02064.1_g00001.1,
Sme2.5_00514.1_g00003.1, Sme2.5_04442.1_g00006.1, Sme2.5_16526.1_g00002.1, Sme2.5_00943.1_g00005.1, Sme2.5_01499.1_g00004.1, Sme2.5_00002.1_g00028.1, Sme2.5_06836.1_g00003.1, Sme2.5_00538.1_g00004.1, Sme2.5_08046.1_g00002.1, Sme2.5_03788.1_g00004.1, Sme2.5_07009.1_g00001.1, Sme2.5_32954.1_g00001.1, Sme2.5_00410.1_g00004.1, Sme2.5_04059.1_g00002.1, Sme2.5_03673.1_g00002.1, Sme2.5_02550.1_g00004.1, Sme2.5_04522.1_g00003.1, Sme2.5_02831.1_g00011.1, Sme2.5_11179.1_g00003.1, Sme2.5_00112.1_g00021.1, Sme2.5_08607.1_g00001.1, Sme2.5_10451.1_g00002.1, Sme2.5_00146.1_g00005.1, Sme2.5_01916.1_g00003.1, Sme2.5_13144.1_g00001.1,
Sme2.5_13252.1_g00002.1, Sme2.5_11652.1_g00002.1, Sme2.5_29867.1_g00001.1, Sme2.5_00006.1_g00014.1, Sme2.5_11603.1_g00002.1, Sme2.5_11181.1_g00003.1, Sme2.5_01175.1_g00010.1, Sme2.5_07018.1_g00011.1, Sme2.5_07296.1_g00002.1, Sme2.5_01917.1_g00004.1, Sme2.5_06630.1_g00008.1, Sme2.5_03504.1_g00004.1, Sme2.5_00162.1_g00001.1, Sme2.5_24245.1_g00002.1, Sme2.5_24842.1_g00001.1, Sme2.5_10468.1_g00006.1, Sme2.5_00950.1_g00012.1, Sme2.5_00296.1_g00003.1, Sme2.5_30111.1_g00001.1, Sme2.5_01347.1_g00014.1, Sme2.5_01024.1_g00005.1, Sme2.5_09146.1_g00003.1, Sme2.5_02386.1_g00003.1, Sme2.5_00581.1_g00006.1, Sme2.5_05376.1_g00010.1,
Sme2.5_01984.1_g00011.1, Sme2.5_08410.1_g00001.1, Sme2.5_00135.1_g00010.1, Sme2.5_00971.1_g00020.1, Sme2.5_05701.1_g00003.1, Sme2.5_03147.1_g00002.1, Sme2.5_00776.1_g00005.1, Sme2.5_06847.1_g00002.1, Sme2.5_01054.1_g00005.1, Sme2.5_00085.1_g00004.1, Sme2.5_01107.1_g00001.1, Sme2.5_01618.1_g00016.1, Sme2.5_06347.1_g00002.1, Sme2.5_01284.1_g00008.1, Sme2.5_00739.1_g00013.1, Sme2.5_05704.1_g00001.1, Sme2.5_02960.1_g00002.1, Sme2.5_09516.1_g00003.1, Sme2.5_05331.1_g00003.1, Sme2.5_00175.1_g00018.1, Sme2.5_01232.1_g00025.1, Sme2.5_07605.1_g00003.1, Sme2.5_29938.1_g00001.1, Sme2.5_06553.1_g00002.1, Sme2.5_03228.1_g00003.1,
Sme2.5_00388.1_g00017.1, Sme2.5_04395.1_g00002.1, Sme2.5_00479.1_g00013.1, Sme2.5_18940.1_g00002.1, Sme2.5_02215.1_g00006.1, Sme2.5_01050.1_g00003.1, Sme2.5_00675.1_g00005.1, Sme2.5_03963.1_g00007.1, Sme2.5_14938.1_g00001.1, Sme2.5_05594.1_g00002.1, Sme2.5_02391.1_g00003.1, Sme2.5_00789.1_g00005.1, Sme2.5_02148.1_g00004.1, Sme2.5_01705.1_g00002.1, Sme2.5_01071.1_g00011.1, Sme2.5_12086.1_g00001.1, Sme2.5_00321.1_g00019.1, Sme2.5_05934.1_g00003.1, Sme2.5_32012.1_g00001.1, Sme2.5_01961.1_g00004.1, Sme2.5_02319.1_g00007.1, Sme2.5_01565.1_g00004.1, Sme2.5_03229.1_g00003.1, Sme2.5_02054.1_g00005.1, Sme2.5_12455.1_g00001.1,
Sme2.5_01398.1_g00006.1, Sme2.5_00295.1_g00013.1, Sme2.5_00250.1_g00017.1, Sme2.5_06694.1_g00002.1, Sme2.5_00565.1_g00005.1, Sme2.5_25905.1_g00001.1, Sme2.5_02953.1_g00004.1, Sme2.5_02132.1_g00009.1, Sme2.5_06612.1_g00001.1, Sme2.5_17932.1_g00001.1, Sme2.5_02319.1_g00008.1, Sme2.5_02017.1_g00012.1, Sme2.5_00049.1_g00008.1, Sme2.5_03178.1_g00002.1, Sme2.5_00381.1_g00008.1, Sme2.5_04084.1_g00001.1, Sme2.5_02561.1_g00004.1, Sme2.5_12245.1_g00002.1, Sme2.5_00339.1_g00001.1, Sme2.5_19172.1_g00001.1, Sme2.5_01301.1_g00007.1, Sme2.5_00010.1_g00030.1, Sme2.5_00099.1_g00022.1, Sme2.5_00004.1_g00010.1, Sme2.5_00441.1_g00016.1,
Sme2.5_05801.1_g00001.1, Sme2.5_09733.1_g00001.1, Sme2.5_04125.1_g00001.1, Sme2.5_06739.1_g00001.1, Sme2.5_12968.1_g00002.1, Sme2.5_04405.1_g00001.1, Sme2.5_02148.1_g00003.1, Sme2.5_02921.1_g00009.1, Sme2.5_05962.1_g00002.1, Sme2.5_11932.1_g00003.1, Sme2.5_03826.1_g00004.1, Sme2.5_02379.1_g00004.1, Sme2.5_09358.1_g00003.1, Sme2.5_03140.1_g00007.1, Sme2.5_00234.1_g00006.1, Sme2.5_01083.1_g00002.1, Sme2.5_02316.1_g00003.1, Sme2.5_10306.1_g00002.1, Sme2.5_17139.1_g00001.1, Sme2.5_00038.1_g00005.1, Sme2.5_00109.1_g00019.1, Sme2.5_13629.1_g00004.1, Sme2.5_11732.1_g00001.1, Sme2.5_00625.1_g00002.1, Sme2.5_01232.1_g00006.1,
Sme2.5_10690.1_g00002.1, Sme2.5_03146.1_g00003.1, Sme2.5_05669.1_g00001.1, Sme2.5_03157.1_g00007.1, Sme2.5_00255.1_g00004.1, Sme2.5_21500.1_g00002.1, Sme2.5_06185.1_g00004.1, Sme2.5_04148.1_g00002.1, Sme2.5_00319.1_g00010.1, Sme2.5_07055.1_g00003.1, Sme2.5_00510.1_g00005.1, Sme2.5_04620.1_g00006.1, Sme2.5_21554.1_g00001.1, Sme2.5_05444.1_g00005.1, Sme2.5_00115.1_g00006.1, Sme2.5_04204.1_g00007.1, Sme2.5_07320.1_g00003.1, Sme2.5_00188.1_g00009.1, Sme2.5_02014.1_g00009.1, Sme2.5_00422.1_g00004.1, Sme2.5_02401.1_g00004.1, Sme2.5_03480.1_g00003.1, Sme2.5_08746.1_g00001.1, Sme2.5_00108.1_g00016.1, Sme2.5_02284.1_g00003.1,
Sme2.5_03543.1_g00007.1, Sme2.5_00549.1_g00010.1, Sme2.5_02937.1_g00002.1, Sme2.5_05178.1_g00003.1, Sme2.5_02650.1_g00008.1, Sme2.5_13041.1_g00002.1, Sme2.5_30108.1_g00001.1, Sme2.5_06345.1_g00002.1, Sme2.5_01894.1_g00007.1, Sme2.5_22691.1_g00003.1, Sme2.5_11257.1_g00001.1, Sme2.5_12990.1_g00001.1, Sme2.5_10323.1_g00001.1, Sme2.5_00531.1_g00017.1, Sme2.5_02398.1_g00004.1, Sme2.5_17086.1_g00002.1, Sme2.5_08821.1_g00006.1, Sme2.5_03123.1_g00004.1, Sme2.5_01666.1_g00001.1, Sme2.5_00015.1_g00022.1, Sme2.5_08022.1_g00003.1, Sme2.5_23458.1_g00001.1, Sme2.5_08739.1_g00003.1, Sme2.5_00043.1_g00004.1, Sme2.5_05371.1_g00002.1,
Sme2.5_00319.1_g00011.1, Sme2.5_00008.1_g00029.1, Sme2.5_00400.1_g00007.1, Sme2.5_00748.1_g00010.1, Sme2.5_07463.1_g00005.1, Sme2.5_02437.1_g00003.1, Sme2.5_24370.1_g00001.1, Sme2.5_02393.1_g00004.1, Sme2.5_04422.1_g00004.1, Sme2.5_00374.1_g00013.1, Sme2.5_01667.1_g00020.1, Sme2.5_02102.1_g00002.1, Sme2.5_11932.1_g00004.1, Sme2.5_00049.1_g00007.1, Sme2.5_00450.1_g00016.1, Sme2.5_10903.1_g00007.1, Sme2.5_04757.1_g00002.1, Sme2.5_05627.1_g00002.1, Sme2.5_06381.1_g00003.1, Sme2.5_00761.1_g00013.1, Sme2.5_05193.1_g00002.1, Sme2.5_09527.1_g00003.1, Sme2.5_09497.1_g00003.1, Sme2.5_00237.1_g00005.1, Sme2.5_08657.1_g00003.1,
Sme2.5_00788.1_g00001.1, Sme2.5_00173.1_g00011.1, Sme2.5_03222.1_g00002.1, Sme2.5_00309.1_g00015.1, Sme2.5_02837.1_g00011.1, Sme2.5_01081.1_g00004.1, Sme2.5_15047.1_g00002.1, Sme2.5_02589.1_g00003.1, Sme2.5_08821.1_g00005.1, Sme2.5_07100.1_g00001.1, Sme2.5_01957.1_g00004.1, Sme2.5_00029.1_g00026.1, Sme2.5_03157.1_g00008.1, Sme2.5_10058.1_g00001.1, Sme2.5_03127.1_g00001.1, Sme2.5_02165.1_g00001.1, Sme2.5_00058.1_g00016.1, Sme2.5_12397.1_g00001.1, Sme2.5_01362.1_g00004.1, Sme2.5_06802.1_g00002.1, Sme2.5_00541.1_g00009.1, Sme2.5_01060.1_g00008.1, Sme2.5_01058.1_g00001.1, Sme2.5_00032.1_g00007.1, Sme2.5_07511.1_g00005.1,
Sme2.5_00446.1_g00025.1, Sme2.5_10494.1_g00002.1, Sme2.5_01611.1_g00006.1, Sme2.5_00142.1_g00007.1, Sme2.5_19996.1_g00002.1, Sme2.5_16330.1_g00002.1, Sme2.5_01566.1_g00008.1, Sme2.5_03512.1_g00007.1, Sme2.5_01012.1_g00005.1, Sme2.5_06032.1_g00002.1, Sme2.5_14127.1_g00001.1, Sme2.5_05742.1_g00001.1, Sme2.5_05247.1_g00010.1, Sme2.5_03016.1_g00009.1, Sme2.5_01659.1_g00001.1, Sme2.5_00181.1_g00014.1, Sme2.5_08179.1_g00001.1, Sme2.5_13197.1_g00001.1, Sme2.5_14131.1_g00001.1, Sme2.5_14004.1_g00004.1, Sme2.5_01648.1_g00003.1, Sme2.5_10393.1_g00004.1, Sme2.5_01170.1_g00013.1, Sme2.5_01509.1_g00005.1, Sme2.5_00125.1_g00018.1,
Sme2.5_00511.1_g00009.1, Sme2.5_02368.1_g00005.1, Sme2.5_07933.1_g00002.1, Sme2.5_12847.1_g00002.1, Sme2.5_00003.1_g00058.1, Sme2.5_00544.1_g00009.1, Sme2.5_01956.1_g00006.1, Sme2.5_05444.1_g00006.1, Sme2.5_02057.1_g00010.1, Sme2.5_03299.1_g00005.1, Sme2.5_08713.1_g00001.1, Sme2.5_01233.1_g00013.1, Sme2.5_00417.1_g00013.1, Sme2.5_01347.1_g00015.1, Sme2.5_08739.1_g00002.1, Sme2.5_03935.1_g00004.1, Sme2.5_04723.1_g00004.1, Sme2.5_03996.1_g00006.1, Sme2.5_03561.1_g00001.1, Sme2.5_00016.1_g00021.1, Sme2.5_02192.1_g00002.1, Sme2.5_29970.1_g00001.1, Sme2.5_02081.1_g00013.1, Sme2.5_00842.1_g00001.1, Sme2.5_11856.1_g00002.1,
Sme2.5_00211.1_g00017.1, Sme2.5_10667.1_g00001.1, Sme2.5_00001.1_g00013.1, Sme2.5_02421.1_g00003.1, Sme2.5_03882.1_g00003.1, Sme2.5_03635.1_g00006.1, Sme2.5_00168.1_g00011.1, Sme2.5_01544.1_g00005.1, Sme2.5_00955.1_g00004.1, Sme2.5_03057.1_g00002.1, Sme2.5_01040.1_g00010.1, Sme2.5_05594.1_g00003.1, Sme2.5_00183.1_g00016.1, Sme2.5_04484.1_g00001.1, Sme2.5_03311.1_g00012.1, Sme2.5_23723.1_g00001.1, Sme2.5_03722.1_g00009.1, Sme2.5_01675.1_g00003.1, Sme2.5_13790.1_g00003.1, Sme2.5_00926.1_g00011.1, Sme2.5_15653.1_g00001.1, Sme2.5_12303.1_g00002.1, Sme2.5_00429.1_g00023.1, Sme2.5_07370.1_g00002.1, Sme2.5_00315.1_g00019.1,
Sme2.5_14095.1_g00003.1, Sme2.5_00096.1_g00002.1, Sme2.5_12140.1_g00004.1, Sme2.5_01962.1_g00001.1, Sme2.5_08973.1_g00001.1, Sme2.5_03920.1_g00002.1, Sme2.5_00230.1_g00008.1, Sme2.5_00237.1_g00007.1, Sme2.5_00104.1_g00007.1, Sme2.5_04877.1_g00005.1, Sme2.5_00944.1_g00003.1, Sme2.5_00637.1_g00007.1, Sme2.5_04829.1_g00004.1, Sme2.5_22130.1_g00001.1, Sme2.5_01535.1_g00014.1, Sme2.5_00929.1_g00002.1, Sme2.5_04632.1_g00004.1, Sme2.5_12635.1_g00002.1, Sme2.5_04909.1_g00002.1, Sme2.5_01236.1_g00011.1, Sme2.5_04291.1_g00007.1, Sme2.5_12406.1_g00001.1, Sme2.5_02642.1_g00007.1, Sme2.5_21048.1_g00001.1, Sme2.5_01286.1_g00004.1,
Sme2.5_00159.1_g00007.1, Sme2.5_13638.1_g00001.1, Sme2.5_04898.1_g00003.1, Sme2.5_06507.1_g00005.1, Sme2.5_00276.1_g00004.1, Sme2.5_03287.1_g00009.1, Sme2.5_00862.1_g00011.1, Sme2.5_00559.1_g00002.1, Sme2.5_02119.1_g00002.1, Sme2.5_02093.1_g00005.1, Sme2.5_11179.1_g00002.1, Sme2.5_27733.1_g00001.1, Sme2.5_33147.1_g00001.1, Sme2.5_02577.1_g00008.1, Sme2.5_12894.1_g00001.1, Sme2.5_00006.1_g00031.1, Sme2.5_05974.1_g00002.1, Sme2.5_00017.1_g00027.1, Sme2.5_20949.1_g00001.1, Sme2.5_08821.1_g00009.1, Sme2.5_05530.1_g00004.1, Sme2.5_05252.1_g00002.1, Sme2.5_07116.1_g00002.1, Sme2.5_00648.1_g00017.1, Sme2.5_10541.1_g00002.1,
Sme2.5_03213.1_g00009.1, Sme2.5_17749.1_g00006.1, Sme2.5_03383.1_g00006.1, Sme2.5_00299.1_g00004.1, Sme2.5_04627.1_g00001.1, Sme2.5_00531.1_g00003.1, Sme2.5_02612.1_g00001.1, Sme2.5_00426.1_g00008.1, Sme2.5_02033.1_g00004.1, Sme2.5_00162.1_g00008.1, Sme2.5_19472.1_g00003.1, Sme2.5_00999.1_g00002.1, Sme2.5_02409.1_g00001.1, Sme2.5_00968.1_g00004.1, Sme2.5_05878.1_g00002.1, Sme2.5_29927.1_g00001.1, Sme2.5_10268.1_g00001.1, Sme2.5_01292.1_g00007.1, Sme2.5_11081.1_g00001.1, Sme2.5_00288.1_g00008.1, Sme2.5_02051.1_g00005.1, Sme2.5_05275.1_g00001.1, Sme2.5_04218.1_g00006.1, Sme2.5_06549.1_g00002.1, Sme2.5_03018.1_g00001.1,
Sme2.5_06117.1_g00002.1, Sme2.5_10964.1_g00001.1, Sme2.5_01501.1_g00002.1, Sme2.5_08511.1_g00004.1, Sme2.5_00108.1_g00015.1, Sme2.5_14047.1_g00002.1, Sme2.5_00412.1_g00006.1, Sme2.5_06208.1_g00002.1, Sme2.5_13619.1_g00003.1, Sme2.5_07925.1_g00004.1, Sme2.5_09099.1_g00002.1, Sme2.5_00435.1_g00010.1, Sme2.5_07686.1_g00002.1, Sme2.5_01606.1_g00004.1, Sme2.5_00378.1_g00012.1, Sme2.5_00515.1_g00003.1, Sme2.5_01428.1_g00009.1, Sme2.5_02734.1_g00002.1, Sme2.5_02985.1_g00005.1, Sme2.5_25924.1_g00001.1, Sme2.5_00590.1_g00001.1, Sme2.5_00813.1_g00006.1, Sme2.5_02030.1_g00007.1, Sme2.5_01759.1_g00006.1, Sme2.5_01596.1_g00006.1,
Sme2.5_03425.1_g00007.1, Sme2.5_11359.1_g00004.1, Sme2.5_08842.1_g00001.1, Sme2.5_10599.1_g00001.1, Sme2.5_04782.1_g00001.1, Sme2.5_28574.1_g00001.1, Sme2.5_00657.1_g00008.1, Sme2.5_00002.1_g00025.1, Sme2.5_00280.1_g00008.1, Sme2.5_01056.1_g00009.1, Sme2.5_00237.1_g00012.1, Sme2.5_00456.1_g00005.1, Sme2.5_06433.1_g00007.1, Sme2.5_02726.1_g00007.1, Sme2.5_01755.1_g00006.1, Sme2.5_04081.1_g00006.1, Sme2.5_01530.1_g00012.1, Sme2.5_06633.1_g00004.1, Sme2.5_01898.1_g00005.1, Sme2.5_00697.1_g00003.1, Sme2.5_13348.1_g00001.1, Sme2.5_00511.1_g00010.1, Sme2.5_11220.1_g00002.1, Sme2.5_00543.1_g00011.1, Sme2.5_01544.1_g00003.1,
Sme2.5_00584.1_g00017.1, Sme2.5_06927.1_g00006.1, Sme2.5_02041.1_g00009.1, Sme2.5_09942.1_g00001.1, Sme2.5_16735.1_g00001.1, Sme2.5_00057.1_g00013.1, Sme2.5_09103.1_g00005.1, Sme2.5_12261.1_g00003.1, Sme2.5_00132.1_g00011.1, Sme2.5_06900.1_g00002.1, Sme2.5_18878.1_g00002.1, Sme2.5_02540.1_g00010.1, Sme2.5_20838.1_g00001.1, Sme2.5_02387.1_g00004.1, Sme2.5_02618.1_g00005.1, Sme2.5_13619.1_g00002.1, Sme2.5_22412.1_g00001.1, Sme2.5_08966.1_g00001.1, Sme2.5_02315.1_g00005.1, Sme2.5_02865.1_g00003.1, Sme2.5_24961.1_g00001.1, Sme2.5_00829.1_g00007.1, Sme2.5_02450.1_g00003.1, Sme2.5_11491.1_g00001.1, Sme2.5_11192.1_g00001.1,
Sme2.5_00284.1_g00010.1, Sme2.5_00183.1_g00007.1, Sme2.5_01463.1_g00023.1, Sme2.5_02518.1_g00009.1, Sme2.5_00792.1_g00006.1, Sme2.5_08153.1_g00004.1, Sme2.5_00017.1_g00050.1, Sme2.5_01369.1_g00009.1, Sme2.5_00058.1_g00015.1, Sme2.5_01040.1_g00009.1, Sme2.5_07100.1_g00005.1, Sme2.5_00001.1_g00043.1, Sme2.5_00068.1_g00004.1, Sme2.5_12966.1_g00002.1, Sme2.5_00351.1_g00006.1, Sme2.5_01183.1_g00003.1, Sme2.5_00391.1_g00004.1, Sme2.5_23961.1_g00001.1, Sme2.5_08831.1_g00002.1, Sme2.5_03891.1_g00007.1, Sme2.5_00579.1_g00002.1, Sme2.5_00547.1_g00014.1, Sme2.5_03559.1_g00003.1, Sme2.5_05899.1_g00004.1, Sme2.5_15493.1_g00002.1,
Sme2.5_08532.1_g00001.1, Sme2.5_00439.1_g00009.1, Sme2.5_01725.1_g00010.1, Sme2.5_01806.1_g00008.1, Sme2.5_00007.1_g00023.1, Sme2.5_01564.1_g00010.1, Sme2.5_01689.1_g00006.1, Sme2.5_11335.1_g00001.1, Sme2.5_04816.1_g00009.1, Sme2.5_00758.1_g00003.1, Sme2.5_02884.1_g00004.1, Sme2.5_13443.1_g00001.1, Sme2.5_14953.1_g00004.1, Sme2.5_01395.1_g00010.1, Sme2.5_01338.1_g00007.1, Sme2.5_05799.1_g00001.1, Sme2.5_00728.1_g00011.1, Sme2.5_12265.1_g00002.1, Sme2.5_00287.1_g00010.1, Sme2.5_01892.1_g00006.1, Sme2.5_05679.1_g00003.1, Sme2.5_10094.1_g00002.1, Sme2.5_00779.1_g00003.1, Sme2.5_06449.1_g00002.1, Sme2.5_02068.1_g00006.1,
Sme2.5_21255.1_g00001.1, Sme2.5_01024.1_g00002.1, Sme2.5_00001.1_g00030.1, Sme2.5_04249.1_g00005.1, Sme2.5_02948.1_g00009.1, Sme2.5_04632.1_g00003.1, Sme2.5_06569.1_g00001.1, Sme2.5_00011.1_g00040.1, Sme2.5_05308.1_g00002.1, Sme2.5_02745.1_g00006.1, Sme2.5_02437.1_g00011.1, Sme2.5_27926.1_g00001.1, Sme2.5_15182.1_g00001.1, Sme2.5_01429.1_g00005.1, Sme2.5_08796.1_g00002.1, Sme2.5_01582.1_g00005.1, Sme2.5_02707.1_g00009.1, Sme2.5_00433.1_g00010.1, Sme2.5_02267.1_g00009.1, Sme2.5_00065.1_g00006.1, Sme2.5_00779.1_g00008.1, Sme2.5_00094.1_g00001.1, Sme2.5_00065.1_g00027.1, Sme2.5_01931.1_g00006.1, Sme2.5_21000.1_g00001.1,
Sme2.5_05423.1_g00003.1, Sme2.5_04329.1_g00003.1, Sme2.5_14211.1_g00002.1, Sme2.5_01347.1_g00010.1, Sme2.5_02730.1_g00003.1, Sme2.5_00439.1_g00008.1, Sme2.5_10241.1_g00003.1, Sme2.5_01702.1_g00004.1, Sme2.5_01968.1_g00002.1, Sme2.5_09954.1_g00002.1, Sme2.5_01143.1_g00007.1, Sme2.5_00042.1_g00010.1, Sme2.5_05136.1_g00008.1, Sme2.5_08958.1_g00001.1, Sme2.5_03412.1_g00003.1, Sme2.5_10639.1_g00003.1, Sme2.5_00018.1_g00014.1, Sme2.5_04287.1_g00006.1, Sme2.5_12103.1_g00001.1, Sme2.5_02469.1_g00010.1, Sme2.5_23859.1_g00002.1, Sme2.5_07802.1_g00001.1, Sme2.5_02787.1_g00001.1, Sme2.5_00653.1_g00019.1, Sme2.5_16150.1_g00001.1,
Sme2.5_06863.1_g00001.1, Sme2.5_02283.1_g00002.1, Sme2.5_23859.1_g00001.1, Sme2.5_01850.1_g00011.1, Sme2.5_28578.1_g00001.1, Sme2.5_17471.1_g00001.1, Sme2.5_07490.1_g00001.1, Sme2.5_02138.1_g00007.1, Sme2.5_14507.1_g00002.1, Sme2.5_02311.1_g00005.1, Sme2.5_05376.1_g00002.1, Sme2.5_18949.1_g00001.1, Sme2.5_30564.1_g00001.1, Sme2.5_00058.1_g00003.1, Sme2.5_03039.1_g00007.1, Sme2.5_01380.1_g00004.1, Sme2.5_23247.1_g00001.1, Sme2.5_08973.1_g00005.1, Sme2.5_01628.1_g00013.1, Sme2.5_01897.1_g00005.1, Sme2.5_01475.1_g00002.1, Sme2.5_00215.1_g00001.1, Sme2.5_23060.1_g00001.1, Sme2.5_01103.1_g00005.1, Sme2.5_00791.1_g00003.1,
Sme2.5_20949.1_g00002.1, Sme2.5_10541.1_g00001.1, Sme2.5_02290.1_g00002.1, Sme2.5_03768.1_g00009.1, Sme2.5_10140.1_g00003.1, Sme2.5_05975.1_g00003.1, Sme2.5_00528.1_g00019.1, Sme2.5_01872.1_g00004.1, Sme2.5_01425.1_g00004.1, Sme2.5_00058.1_g00025.1, Sme2.5_07484.1_g00003.1, Sme2.5_00917.1_g00005.1, Sme2.5_00789.1_g00021.1, Sme2.5_10393.1_g00003.1, Sme2.5_02333.1_g00001.1, Sme2.5_01267.1_g00003.1, Sme2.5_08401.1_g00001.1, Sme2.5_04084.1_g00004.1, Sme2.5_06361.1_g00003.1, Sme2.5_13987.1_g00006.1, Sme2.5_05952.1_g00002.1, Sme2.5_00054.1_g00005.1, Sme2.5_00753.1_g00011.1, Sme2.5_00190.1_g00009.1, Sme2.5_00077.1_g00017.1
